Pyrimidine biosynthesis in Rhodoplanes Z2-YC6860

Genome GCF_001579845.1 (Alphaproteobacteria); 9 of 10 orthologous groups present.

- PyrB, Asparta (COG0540; Hte carbamoyltransferase, catalytic subunit): RHPLAN_RS21605 (WP_068021762.1, 317 aa), RHPLAN_RS22880 (WP_210180570.1, 372 aa)
- AllB, Dihydroorotase (COG0044; EC 3.5.2.3): RHPLAN_RS03390 (WP_068013842.1, 480 aa), RHPLAN_RS13610 (WP_068018633.1, 445 aa), RHPLAN_RS15305 (WP_068019527.1, 476 aa), RHPLAN_RS21610 (WP_068021769.1, 436 aa), RHPLAN_RS25770 (WP_068024004.1, 470 aa), RHPLAN_RS30245 (WP_068026286.1, 462 aa), RHPLAN_RS40520 (WP_084244892.1, 455 aa)
  (S)-dihydroorotate + H2O = N-carbamoyl-L-aspartate + H(+)
- PyrD, Dihydroorotate dehydrogenase (COG0167; EC 1.3.5.2): RHPLAN_RS20575 (WP_068021384.1, 349 aa), RHPLAN_RS26375 (WP_068024332.1, 373 aa), RHPLAN_RS34530 (WP_068032296.1, 365 aa), RHPLAN_RS34565 (WP_068028478.1, 364 aa), RHPLAN_RS34880 (WP_068028634.1, 315 aa)
  (S)-dihydroorotate + a quinone = orotate + a quinol
- PyrE, Orotate phosphoribosyltransferase (COG0461; EC 2.4.2.10): RHPLAN_RS12545 (WP_068018066.1, 233 aa)
  orotidine 5'-phosphate + diphosphate = orotate + 5-phospho-alpha-D-ribose 1-diphosphate
- PyrF, Orotidine-5'-phosphate decarboxylase (COG0284; EC 4.1.1.23): RHPLAN_RS01550 (WP_068013248.1, 231 aa)
  orotidine 5'-phosphate + H(+) = UMP + CO2
- Adk, Adenylate kinase (COG0563; EC 2.7.4.3): RHPLAN_RS22420 (WP_068022152.1, 283 aa)
  AMP + ATP = 2 ADP
- PyrH, Uridylate kinase (COG0528; EC 2.7.4.22): RHPLAN_RS21090 (WP_068021560.1, 242 aa)
  UMP + ATP = UDP + ADP
- Ndk, Nucleoside diphosphate kinase (COG0105; EC 2.7.4.6): RHPLAN_RS24170 (WP_068023128.1, 140 aa)
  (1) a ribonucleoside 5'-diphosphate + ATP = a ribonucleoside 5'-triphosphate + ADP. (2) a 2'-deoxyribonucleoside 5'-diphosphate + ATP = a 2'-deoxyribonucleoside 5'-triphosphate + ADP
- PyrG, CTP synthase (UTP-ammonia lyase) (COG0504; EC 6.3.4.2): RHPLAN_RS21245 (WP_068021623.1, 542 aa)
  UTP + L-glutamine + ATP + H2O = CTP + L-glutamate + ADP + phosphate + 2 H(+)
Not found in this genome: PyrC (COG0418)
